Escherichia coli CFS3292
========================

Carbohydrate-active enzymes of this genome, by CAZy family (locus or protein name [GenBank protein]).
Taxonomy ID: 562
Lineage: cellular organisms; Bacteria; Pseudomonadati; Pseudomonadota; Gammaproteobacteria; Enterobacterales; Enterobacteriaceae; Escherichia
Glycoside Hydrolases (GH) in 50 proteins; GlycosylTransferases (GT) in 44 proteins; Carbohydrate Esterases (CE) in 6 proteins; Carbohydrate-Binding Modules (CBM) in 9 proteins

GH1 (3): C5F72_00105 [QHF76294.1]; C5F72_06270 [QHF81044.1]; C5F72_05275 (BglA) [QHF77211.2]
GH2 (2): C5F72_03895 [QHF76971.1]; C5F72_20580 (LacZ) [QHF79897.1]
GH3 (2): C5F72_09500 [QHF77970.1]; C5F72_15710 [QHF79037.1]
GH4 (2): C5F72_12140 [QHF78421.1]; C5F72_24725 [QHF80585.1]
GH8 (1): C5F72_01360 [QHF76520.1]
GH13 (4): C5F72_01125 [QHF76480.1]; C5F72_14625 [QHF78859.1]; C5F72_10725 [QHF78169.1]; C5F72_23285 (TreC) [QHF80349.1]
GH19 (1): C5F72_25305 [QHF80688.1]
GH23 (7): C5F72_29025 [QHF81600.1]; C5F72_15335 [QHF78975.1]; C5F72_04945 [QHF77149.1]; C5F72_13705 [QHF78700.1]; C5F72_19845 [QHF79763.1]; C5F72_07285 [QHF77567.1]; C5F72_22705 [QHF80253.1]
GH23+CBM50+CBM50 (1): C5F72_21405 [QHF80020.1]
GH24 (2): C5F72_29125 [QHF81618.1]; C5F72_13150 [QHF78599.1]
GH25 (1): C5F72_09675 [QHF77999.1]
GH31 (2): C5F72_26370 [QHF80876.1]; C5F72_00565 [QHF76376.1]
GH37 (2): C5F72_15315 (TreA) [QHF78971.1]; C5F72_01430 (TreF) [QHF76533.1]
GH38 (1): C5F72_18015 [QHF79445.1]
GH63 (1): C5F72_03875 (fragment) [QHF76967.1]
GH65 (1): C5F72_14590 [QHF78852.1]
GH73 (1): C5F72_15840 (FlgJ) [QHF79063.1]
GH77 (1): C5F72_01975 [QHF76633.1]
GH102 (1): C5F72_05800 [QHF77304.1]
GH103 (1): C5F72_06345 [QHF77404.1]
GH104 (1): C5F72_11330 [QHF78277.1]
GH108 (1): C5F72_20390 [QHF79864.1]
GH186 (2): C5F72_16005 (MdoG) [QHF81150.1]; C5F72_14170 (OpgD) [QHF78780.1]
GHnc (4): C5F72_28545 [QHF81519.1]; C5F72_01130 [QHF76481.1]; C5F72_05575 [QHF77265.1]; C5F72_15760 (YceG) [QHF79047.1]
GT2 (10): C5F72_09980 [QHF78057.1]; C5F72_16000 [QHF79094.1]; C5F72_08795 [QHF77846.1]; C5F72_09875 [QHF78036.1]; C5F72_24385 [QHF80523.1]; C5F72_20235 [QHF79835.1]; C5F72_16160 (PgaC) [QHF79116.1]; C5F72_09970 [QHF78055.1]; C5F72_00860 [QHF76432.1]; C5F72_09895 [QHF78040.1]
GT4 (6): C5F72_09950 (WcaL) [QHF78051.1]; C5F72_09920 (WcaI) [QHF78045.1]; C5F72_00785 [QHF76417.1]; C5F72_09990 [QHF78059.1]; C5F72_00825 [QHF76425.1]; C5F72_00800 [QHF76420.1]
GT5 (1): C5F72_01915 [QHF76621.1]
GT8 (3): C5F72_00810 [QHF76422.1]; C5F72_00805 [QHF76421.1]; C5F72_00795 [QHF76419.1]
GT9 (3): C5F72_00840 [QHF76428.1]; C5F72_00835 [QHF76427.1]; C5F72_00780 [QHF76416.1]
GT19 (1): C5F72_21555 [QHF80043.1]
GT20 (1): C5F72_10890 [QHF78196.1]
GT26 (1): C5F72_26790 [QHF80948.1]
GT28 (1): C5F72_22175 (MurG) [QHF80155.1]
GT30 (1): C5F72_00775 [QHF76415.1]
GT35 (2): C5F72_01920 [QHF76622.1]; C5F72_01970 [QHF76632.1]
GT51 (4): C5F72_21730 (MrcB) [QHF80077.1]; C5F72_07485 [QHF77606.1]; C5F72_02095 [QHF76656.1]; C5F72_03140 [QHF76844.1]
GT56 (1): C5F72_26800 [QHF80950.1]
GT73 (1): C5F72_00820 [QHF76424.1]
GT83 (1): C5F72_08780 [QHF77843.1]
GT112 (1): C5F72_23940 [QHF80463.1]
GT119 (2): C5F72_18530 (MrdB) [QHF79530.1]; C5F72_22180 (FtsW) [QHF80156.1]
GT120 (1): C5F72_26795 (WzyE) [QHF80949.1]
GT121 (1): C5F72_00830 (RfaL) [QHF76426.1]
GTnc (2): C5F72_18930 (NfrB) [QHF79601.1]; C5F72_09885 (WcaC) [QHF78038.1]
CE4+GH153 (1): C5F72_16140 (fragment) [QHF79114.1]
CE8 (1): C5F72_17790 [QHF79409.1]
CE9 (2): C5F72_03550 (NagA) [QHF76911.1]; C5F72_18330 [QHF79498.1]
CE11 (1): C5F72_22145 (LpxC) [QHF80149.1]
CEnc (1): C5F72_12145 [QHF78422.1]
CBM5+CBM5+CBM5+CBM5+CBM5+GH18 (1): C5F72_02410 [QHF76716.1]
CBM34+GH13 (1): C5F72_19715 [QHF81185.1]
CBM48+GH13 (2): C5F72_01905 [QHF76619.1]; C5F72_01900 [QHF76618.1]
CBM50 (4): C5F72_05475 [QHF77248.1]; C5F72_06525 [QHF77434.1]; C5F72_06140 [QHF77367.1]; C5F72_11090 [QHF78233.1]